Cell Envelope Biosynthesis in Alteribacillus iranensis DSM 23995
Subsystem of EMBL GEMs Alteribacillus iranensis DSM 23995, a genome-scale metabolic model of Alteribacillus iranensis DSM 23995. It holds 93 reactions and 30 genes.
The model file names no subsystems; reactions are grouped by the subsystem or pathway that their identifiers have in BiGG, VMH, KEGG or MetaCyc, so a group may be only a fragment of its pathway.

1. 3-oxoacyl-[acyl-carrier-protein] reductase (n-C4:0), EC 1.1.1.100
   Acetoacetyl-ACP + H+ + NADPH <=> (3R)-3-Hydroxyacyl-[acyl-carrier protein] + NADP+  (cytosol)
   Genes: WP_091659766.1 or WP_091659931.1 or WP_091663166.1 or WP_091663961.1

2. 3-hydroxyacyl-[acyl-carrier-protein] dehydratase (n-C4:0), EC 4.2.1.58
   (3R)-3-Hydroxyacyl-[acyl-carrier protein] => But-2-enoyl-[acyl-carrier protein] + H2O  (cytosol)

3. Enoyl-[acyl-carrier-protein] reductase (NADH) (n-C4:0), EC 2.3.1.-
   But-2-enoyl-[acyl-carrier protein] + H+ + NADH => Butyryl-ACP (n-C4:0ACP) + NAD+  (cytosol)
   Genes: WP_091658308.1

4. 3-oxoacyl-[acyl-carrier-protein] synthase (n-C6:0), EC 2.3.1.86
   Butyryl-ACP (n-C4:0ACP) + H+ + Malonyl-[acyl-carrier protein] => 3-Oxohexanoyl-[acyl-carrier protein] + Acyl carrier protein + CO2  (cytosol)

5. 3-oxoacyl-[acyl-carrier-protein] reductase (n-C6:0), EC 2.3.1.86
   3-Oxohexanoyl-[acyl-carrier protein] + H+ + NADPH <=> (R)-3-Hydroxyhexanoyl-[acyl-carrier protein] + NADP+  (cytosol)
   Genes: WP_091659766.1 or WP_091659931.1 or WP_091663166.1 or WP_091663961.1

6. 3-hydroxyacyl-[acyl-carrier-protein] dehydratase (n-C6:0), EC 4.2.1.59
   (R)-3-Hydroxyhexanoyl-[acyl-carrier protein] => H2O + Trans-Hex-2-enoyl-[acyl-carrier protein]  (cytosol)

7. Enoyl-[acyl-carrier-protein] reductase (NADH) (n-C6:0), EC 2.3.1.-
   H+ + NADH + Trans-Hex-2-enoyl-[acyl-carrier protein] => Hexanoyl-ACP (n-C6:0ACP) + NAD+  (cytosol)
   Genes: WP_091658308.1

8. 3-oxoacyl-[acyl-carrier-protein] synthase (n-C8:0), EC 2.3.1.86
   H+ + Hexanoyl-ACP (n-C6:0ACP) + Malonyl-[acyl-carrier protein] => 3-Oxooctanoyl-[acyl-carrier protein] + Acyl carrier protein + CO2  (cytosol)

9. 3-oxoacyl-[acyl-carrier-protein] reductase (n-C8:0), EC 2.3.1.86
   3-Oxooctanoyl-[acyl-carrier protein] + H+ + NADPH <=> (R)-3-Hydroxyoctanoyl-[acyl-carrier protein] + NADP+  (cytosol)
   Genes: WP_091659766.1 or WP_091659931.1 or WP_091663166.1 or WP_091663961.1

10. 3-hydroxyacyl-[acyl-carrier-protein] dehydratase (n-C8:0), EC 4.2.1.59
   (R)-3-Hydroxyoctanoyl-[acyl-carrier protein] => H2O + Trans-Oct-2-enoyl-[acyl-carrier protein]  (cytosol)

11. Enoyl-[acyl-carrier-protein] reductase (NADH) (n-C8:0), EC 2.3.1.-
   H+ + NADH + Trans-Oct-2-enoyl-[acyl-carrier protein] => NAD+ + Octanoyl-ACP (n-C8:0ACP)  (cytosol)
   Genes: WP_091658308.1

12. 3-oxoacyl-[acyl-carrier-protein] synthase (n-C10:0), EC 2.3.1.86
   H+ + Malonyl-[acyl-carrier protein] + Octanoyl-ACP (n-C8:0ACP) => 3-Oxodecanoyl-[acyl-carrier protein] + Acyl carrier protein + CO2  (cytosol)

13. 3-oxoacyl-[acyl-carrier-protein] reductase (n-C10:0), EC 2.3.1.86
   3-Oxodecanoyl-[acyl-carrier protein] + H+ + NADPH <=> (R)-3-Hydroxydecanoyl-[acyl-carrier protein] + NADP+  (cytosol)
   Genes: WP_091659766.1 or WP_091659931.1 or WP_091663166.1 or WP_091663961.1

14. 3-hydroxyacyl-[acyl-carrier-protein] dehydratase (n-C10:0), EC 4.2.1.59
   (R)-3-Hydroxydecanoyl-[acyl-carrier protein] => H2O + Trans-Dec-2-enoyl-[acyl-carrier protein]  (cytosol)

15. Enoyl-[acyl-carrier-protein] reductase (NADH) (n-C10:0), EC 2.3.1.-
   H+ + NADH + Trans-Dec-2-enoyl-[acyl-carrier protein] => Decanoyl-ACP (n-C10:0ACP) + NAD+  (cytosol)
   Genes: WP_091658308.1

16. 3-oxoacyl-[acyl-carrier-protein] synthase (n-C12:0), EC 2.3.1.86
   Decanoyl-ACP (n-C10:0ACP) + H+ + Malonyl-[acyl-carrier protein] => 3-Oxododecanoyl-[acyl-carrier protein] + Acyl carrier protein + CO2  (cytosol)

17. 3-oxoacyl-[acyl-carrier-protein] reductase (n-C12:0), EC 2.3.1.86
   3-Oxododecanoyl-[acyl-carrier protein] + H+ + NADPH <=> (R)-3-Hydroxydodecanoyl-[acyl-carrier protein] + NADP+  (cytosol)
   Genes: WP_091659766.1 or WP_091659931.1 or WP_091663166.1 or WP_091663961.1

18. 3-hydroxyacyl-[acyl-carrier-protein] dehydratase (n-C12:0), EC 4.2.1.59
   (R)-3-Hydroxydodecanoyl-[acyl-carrier protein] => H2O + Trans-Dodec-2-enoyl-[acyl-carrier protein]  (cytosol)

19. Enoyl-[acyl-carrier-protein] reductase (NADPH) (n-C12:0), EC 2.3.1.86
   H+ + NADPH + Trans-Dodec-2-enoyl-[acyl-carrier protein] => Dodecanoyl-ACP (n-C12:0ACP) + NADP+  (cytosol)

20. 3-oxoacyl-[acyl-carrier-protein] synthase (n-C14:0), EC 2.3.1.86
   Dodecanoyl-ACP (n-C12:0ACP) + H+ + Malonyl-[acyl-carrier protein] => 3-Oxotetradecanoyl-[acyl-carrier protein] + Acyl carrier protein + CO2  (cytosol)

21. 3-oxoacyl-[acyl-carrier-protein] reductase (n-C14:0), EC 2.3.1.86
   3-Oxotetradecanoyl-[acyl-carrier protein] + H+ + NADPH <=> (R)-3-Hydroxytetradecanoyl-[acyl-carrier protein] + NADP+  (cytosol)
   Genes: WP_091659766.1 or WP_091659931.1 or WP_091663166.1 or WP_091663961.1

22. 3-hydroxyacyl-[acyl-carrier-protein] dehydratase (n-C14:0), EC 4.2.1.59
   (R)-3-Hydroxytetradecanoyl-[acyl-carrier protein] => H2O + Trans-Tetradec-2-enoyl-[acyl-carrier protein]  (cytosol)

23. Enoyl-[acyl-carrier-protein] reductase (NADH) (n-C14:0), EC 2.3.1.-
   H+ + NADH + Trans-Tetradec-2-enoyl-[acyl-carrier protein] => Myristoyl-ACP (n-C14:0ACP) + NAD+  (cytosol)
   Genes: WP_091658308.1

24. 3-oxoacyl-[acyl-carrier-protein] synthase (n-C16:0), EC 2.3.1.86
   H+ + Malonyl-[acyl-carrier protein] + Myristoyl-ACP (n-C14:0ACP) => 3-Oxohexadecanoyl-[acyl-carrier protein] + Acyl carrier protein + CO2  (cytosol)

25. 3-oxoacyl-[acyl-carrier-protein] reductase (n-C16:0), EC 2.3.1.86
   3-Oxohexadecanoyl-[acyl-carrier protein] + H+ + NADPH <=> R-3-hydroxypalmitoyl-[acyl-carrier protein] + NADP+  (cytosol)
   Genes: WP_091659766.1 or WP_091659931.1 or WP_091663166.1 or WP_091663961.1

26. 3-hydroxyacyl-[acyl-carrier-protein] dehydratase (n-C16:0), EC 4.2.1.59
   R-3-hydroxypalmitoyl-[acyl-carrier protein] => H2O + Trans-Hexadec-2-enoyl-[acyl-carrier protein]  (cytosol)

27. Enoyl-[acyl-carrier-protein] reductase (NADH) (n-C16:0), EC 1.3.1.9
   H+ + NADH + Trans-Hexadec-2-enoyl-[acyl-carrier protein] => NAD+ + Palmitoyl-ACP (n-C16:0ACP)  (cytosol)
   Genes: WP_091658308.1

28. 3-oxoacyl-[acyl-carrier-protein] synthase (n-C18:0), EC 2.3.1.41
   H+ + Malonyl-[acyl-carrier protein] + Palmitoyl-ACP (n-C16:0ACP) => 3-Oxooctadecanoyl-[acyl-carrier protein] + Acyl carrier protein + CO2  (cytosol)

29. 3-oxoacyl-[acyl-carrier-protein] reductase (n-C18:0), EC 1.1.1.100
   3-Oxooctadecanoyl-[acyl-carrier protein] + H+ + NADPH <=> (R)-3-Hydroxyoctadecanoyl-[acyl-carrier protein] + NADP+  (cytosol)
   Genes: WP_091659766.1 or WP_091659931.1 or WP_091663166.1 or WP_091663961.1

30. 3-hydroxyacyl-[acyl-carrier-protein] dehydratase (n-C18:0), EC 4.2.1.61
   (R)-3-Hydroxyoctadecanoyl-[acyl-carrier protein] => H2O + Trans-octadec-2-enoyl-[acyl-carrier protein]  (cytosol)

31. Enoyl-[acyl-carrier-protein] reductase (NADH) (n-C18:0), EC 1.3.1.9
   H+ + NADH + Trans-octadec-2-enoyl-[acyl-carrier protein] => NAD+ + Octadecanoyl-ACP (n-C18:0ACP)  (cytosol)
   Genes: WP_091658308.1

32. Acyl-[acyl-carrier-protein] synthetase (n-C14:0), EC 6.2.1.20
   Acyl carrier protein + ATP + Tetradecanoate (n-C14:0) => AMP + Myristoyl-ACP (n-C14:0ACP) + Diphosphate  (cytosol)

33. Acyl-[acyl-carrier-protein] synthetase  (n-C16:0), EC 6.2.1.20
   Acyl carrier protein + ATP + Hexadecanoate (n-C16:0) => AMP + Palmitoyl-ACP (n-C16:0ACP) + Diphosphate  (cytosol)

34. Acyl-[acyl-carrier-protein] synthetase  (n-C16:1)
   Acyl carrier protein + ATP + Hexadecenoate (n-C16:1) => AMP + Cis-hexadec-9-enoyl-[acyl-carrier protein] (n-C16:1) + Diphosphate  (cytosol)

35. 3-oxoacyl-[acyl-carrier-protein] synthase (n-C18:1), EC 2.3.1.179
   H+ + Cis-hexadec-9-enoyl-[acyl-carrier protein] (n-C16:1) + Malonyl-[acyl-carrier protein] => 3-oxo-cis-vacc-11-enoyl-[acyl-carrier protein] + Acyl carrier protein + CO2  (cytosol)

36. 3-oxoacyl-[acyl-carrier-protein] reductase (n-C18:1), EC 1.1.1.100
   3-oxo-cis-vacc-11-enoyl-[acyl-carrier protein] + H+ + NADPH => (R)-3-hydroxy-cis-vacc-11-enoyl-[acyl-carrier protein] + NADP+  (cytosol)
   Genes: WP_091659766.1 or WP_091659931.1 or WP_091663166.1 or WP_091663961.1

37. 3-hydroxyacyl-[acyl-carrier-protein] dehydratase (n-C18:1), EC 4.2.1.61
   (R)-3-hydroxy-cis-vacc-11-enoyl-[acyl-carrier protein] => H2O + Trans-3-cis-11-vacceoyl-[acyl-carrier protein]  (cytosol)

38. Enoyl-[acyl-carrier-protein] reductase (NADH) (n-C18:1), EC 1.3.1.9
   H+ + NADH + Trans-3-cis-11-vacceoyl-[acyl-carrier protein] => NAD+ + Cis-octadec-11-enoyl-[acyl-carrier protein] (n-C18:1)  (cytosol)
   Genes: WP_091658308.1

39. Acyl-[acyl-carrier-protein] synthetase  (n-C18:1)
   Acyl carrier protein + ATP + Octadecenoate (n-C18:1) => AMP + Cis-octadec-11-enoyl-[acyl-carrier protein] (n-C18:1) + Diphosphate  (cytosol)

40. Acyl-[acyl-carrier-protein] synthetase  (n-C18:0), EC 6.2.1.20
   Acyl carrier protein + ATP + Octadecanoate (n-C18:0) => AMP + Octadecanoyl-ACP (n-C18:0ACP) + Diphosphate  (cytosol)

41. Acyl-[acyl-carrier-protein] synthetase  (n-C12:0), EC 6.2.1.
   Acyl carrier protein + ATP + Dodecanoate (n-C12:0) => AMP + Dodecanoyl-ACP (n-C12:0ACP) + Diphosphate  (cytosol)

42. 3-oxoacyl-[acyl-carrier-protein] synthase (n-C16:1), EC 2.3.1.41
   H+ + Malonyl-[acyl-carrier protein] + Cis-tetradec-7-enoyl-[acyl-carrier protein] (n-C14:1) => 3-oxo-cis-palm-9-eoyl-[acyl-carrier protein] + Acyl carrier protein + CO2  (cytosol)

43. 3-oxoacyl-[acyl-carrier-protein] reductase (n-C16:1), EC 1.1.1.100
   3-oxo-cis-palm-9-eoyl-[acyl-carrier protein] + H+ + NADPH => (R)-3-hydroxy-cis-palm-9-eoyl-[acyl-carrier protein] + NADP+  (cytosol)
   Genes: WP_091659766.1 or WP_091659931.1 or WP_091663166.1 or WP_091663961.1

44. 3-hydroxyacyl-[acyl-carrier-protein] dehydratase (n-C16:1), EC 4.2.1.61
   (R)-3-hydroxy-cis-palm-9-eoyl-[acyl-carrier protein] => H2O + Trans-3-cis-9-palmitoleoyl-[acyl-carrier protein]  (cytosol)

45. Enoyl-[acyl-carrier-protein] reductase (NADH) (n-C16:1), EC 1.3.1.9
   H+ + NADH + Trans-3-cis-9-palmitoleoyl-[acyl-carrier protein] => Cis-hexadec-9-enoyl-[acyl-carrier protein] (n-C16:1) + NAD+  (cytosol)
   Genes: WP_091658308.1

46. D-alanine-D-alanine ligase (reversible), EC 6.3.2.4
   2 D-Alanine + ATP <=> ADP + D-Alanyl-D-alanine + H+ + Phosphate  (cytosol)
   Genes: WP_091661746.1

47. UDP-N-acetylmuramoyl-L-alanyl-D-glutamyl-meso-2,6-diaminopimeloyl-D-alanyl-D-alanine synthetase, EC 6.3.2.10
   D-Alanyl-D-alanine + ATP + UDP-N-acetylmuramoyl-L-alanyl-D-gamma-glutamyl-meso-2,6-diaminopimelate => ADP + H+ + Phosphate + UDP-N-acetylmuramoyl-L-alanyl-D-glutamyl-meso-2,6-diaminopimeloyl-D-alanyl-D-alanine  (cytosol)
   Genes: WP_091661749.1

48. Phospho-N-acetylmuramoyl-pentapeptide-transferase (meso-2,6-diaminopimelate), EC 2.7.8.13
   Undecaprenyl phosphate + UDP-N-acetylmuramoyl-L-alanyl-D-glutamyl-meso-2,6-diaminopimeloyl-D-alanyl-D-alanine => Undecaprenyl-diphospho-N-acetylmuramoyl-L-alanyl-D-glutamyl-meso-2,6-diaminopimeloyl-D-alanyl-D-alanine + UMP  (cytosol)
   Genes: WP_091657508.1

49. UDP-N-acetylglucosamine-N-acetylmuramyl-(pentapeptide)pyrophosphoryl-undecaprenol N-acetylglucosamine transferase, EC 2.4.1.227
   UDP-N-acetyl-D-glucosamine + Undecaprenyl-diphospho-N-acetylmuramoyl-L-alanyl-D-glutamyl-meso-2,6-diaminopimeloyl-D-alanyl-D-alanine => H+ + Undecaprenyl-diphospho-N-acetylmuramoyl-(N-acetylglucosamine)-L-ala-D-glu-meso-2,6-diaminopimeloyl-D-ala-D-ala + UDP  (cytosol)
   Genes: WP_091657499.1 or WP_091660552.1

50. Fatty-acid-CoA thioesterase (tetradecanoate), EC 3.1.2.2
   H2O + Tetradecanoyl-CoA (n-C14:0CoA) => CoA + H+ + Tetradecanoate (n-C14:0)  (cytosol)

51. Fatty-acid-CoA thioesterase (octadecenoate)
   H2O + Octadecenoyl-CoA (n-C18:1CoA) => CoA + H+ + Octadecenoate (n-C18:1)  (cytosol)

52. Fatty-acid-CoA thioesterase (octanoate)
   H2O + Octanoyl-CoA (n-C8:0CoA) => CoA + H+ + Octanoate (n-C8:0)  (cytosol)

53. Fatty-acid-CoA ligase (tetradecenoate transport via vectoral Co-A coupling)
   ATP [cytosol] + CoA [cytosol] + H+ [periplasm] + Tetradecenoate (n-C14:1) [periplasm] => AMP [cytosol] + H+ [cytosol] + Diphosphate [cytosol] + Tetradecenoyl-CoA (n-C14:1CoA) [cytosol]

54. Fatty-acid-CoA ligase (hexadecenoate transport via vectoral Co-A coupling)
   ATP [cytosol] + CoA [cytosol] + H+ [periplasm] + Hexadecenoate (n-C16:1) [periplasm] => AMP [cytosol] + H+ [cytosol] + Hexadecenoyl-CoA (n-C16:1CoA) [cytosol] + Diphosphate [cytosol]

55. Glucosamine-1-phosphate N-acetyltransferase, EC 2.3.1.157
   Acetyl-CoA + D-Glucosamine 1-phosphate => N-Acetyl-D-glucosamine 1-phosphate + CoA + H+  (cytosol)
   Genes: WP_091664019.1

56. UDP-N-acetylglucosamine diphosphorylase, EC 2.7.7.23
   N-Acetyl-D-glucosamine 1-phosphate + H+ + UTP => Diphosphate + UDP-N-acetyl-D-glucosamine  (cytosol)
   Genes: WP_091664019.1

57. UDP-N-acetylglucosamine 1-carboxyvinyltransferase, EC 2.5.1.7
   Phosphoenolpyruvate + UDP-N-acetyl-D-glucosamine => Phosphate + UDP-N-acetyl-3-O-(1-carboxyvinyl)-D-glucosamine  (cytosol)
   Genes: WP_091659338.1 or WP_091659856.1

58. UDP-N-acetylenolpyruvoylglucosamine reductase, EC 1.3.1.98
   H+ + NADPH + UDP-N-acetyl-3-O-(1-carboxyvinyl)-D-glucosamine => NADP+ + UDP-N-acetylmuramate  (cytosol)
   Genes: WP_091657497.1

59. UDP-N-acetylmuramoyl-L-alanine synthetase, EC 6.3.2.8
   L-Alanine + ATP + UDP-N-acetylmuramate => ADP + H+ + Phosphate + UDP-N-acetylmuramoyl-L-alanine  (cytosol)
   Genes: WP_091664210.1

60. UDP-N-acetylmuramoyl-L-alanyl-D-glutamate synthetase, EC 6.3.2.9
   ATP + D-Glutamate + UDP-N-acetylmuramoyl-L-alanine => ADP + H+ + Phosphate + UDP-N-acetylmuramoyl-L-alanyl-D-glutamate  (cytosol)
   Genes: WP_091657505.1

61. UDP-N-acetylmuramoyl-L-alanyl-D-glutamyl-meso-2,6-diaminopimelate synthetase, EC 6.3.2.13
   Meso-2,6-Diaminoheptanedioate + ATP + UDP-N-acetylmuramoyl-L-alanyl-D-glutamate => ADP + H+ + Phosphate + UDP-N-acetylmuramoyl-L-alanyl-D-gamma-glutamyl-meso-2,6-diaminopimelate  (cytosol)
   Genes: WP_091657510.1

62. Alpha-D-glucose cytidylyltransferase, EC 2.7.7.33
   CTP + D-Glucose 1-phosphate + H+ <=> Diphosphate + CDP-glucose  (cytosol)

63. CDP glucose 4 6 dehydratase, EC 4.2.1.45
   CDP-glucose => H2O + CDP-4-dehydro-6-deoxy-D-glucose  (cytosol)

64. CDP 4 dehydro 6 deoxyglucose reductase
   H+ + NADH + CDP-4-dehydro-6-deoxy-D-glucose => H2O + NAD+ + CDP-4-dehydro-3-6-dideoxy-D-glucose  (cytosol)

65. CDP abequose synthase
   H+ + NADH + CDP-4-dehydro-3-6-dideoxy-D-glucose => NAD+ + CDP-abequose  (cytosol)

66. Abequosyl transferase
   CDP-abequose + Undecaprenyl diphosphate galactose-rhamnose-mannose => CDP + H+ + Undecaprenyl diphosphate galactose-rhamnose-mannose-abequose  (cytosol)

67. O-antigen Acetyl-Transferase
   Acetyl-CoA + Undecaprenyl diphosphate galactose-rhamnose-mannose-abequose => CoA + Undecaprenyl diphosphate galactose-rhamnose-mannose-abequose-acetyl  (cytosol)

68. Glucose-1-phosphate thymidylyltransferase, EC 2.7.7.24
   DTTP + D-Glucose 1-phosphate + H+ => DTDPglucose + Diphosphate  (cytosol)
   Genes: WP_091661591.1

69. DTDPglucose 4,6-dehydratase, EC 4.2.1.46
   DTDPglucose => DTDP-4-dehydro-6-deoxy-D-glucose + H2O  (cytosol)
   Genes: WP_091661588.1

70. DTDP-4-dehydrorhamnose 3,5-epimerase, EC 5.1.3.13
   DTDP-4-dehydro-6-deoxy-D-glucose => DTDP-4-dehydro-6-deoxy-L-mannose  (cytosol)

71. DTDP-4-dehydrorhamnose reductase, EC 1.1.1.133
   DTDP-4-dehydro-6-deoxy-L-mannose + H+ + NADPH => DTDP-L-rhamnose + NADP+  (cytosol)

72. Rhamnosyl transferase
   DTDP-L-rhamnose + Undecaprenyl diphosphate galactose => DTDP + H+ + Undecaprenyl diphosphate galactose-rhamnose  (cytosol)

73. Mannosyl transferase
   GDP-D-mannose + Undecaprenyl diphosphate galactose-rhamnose => GDP + H+ + Undecaprenyl diphosphate galactose-rhamnose-mannose  (cytosol)

74. UTP-glucose-1-phosphate uridylyltransferase (irreversible), EC 2.7.7.9
   D-Glucose 1-phosphate + H+ + UTP => Diphosphate + UDPglucose  (cytosol)
   Genes: WP_091657969.1 or WP_091658679.1

75. UDPglucose 6-dehydrogenase, EC 1.1.1.22
   H2O + 2 NAD+ + UDPglucose => 3 H+ + 2 NADH + UDP-D-glucuronate  (cytosol)
   Genes: WP_091662578.1

76. Glutamine-fructose-6-phosphate transaminase, EC 2.6.1.16
   D-Fructose 6-phosphate + L-Glutamine => D-Glucosamine 6-phosphate + L-Glutamate  (cytosol)
   Genes: WP_091661729.1

77. Phosphoglucosamine mutase, EC 5.4.2.10
   D-Glucosamine 1-phosphate <=> D-Glucosamine 6-phosphate  (cytosol)
   Genes: WP_091661731.1

78. Glutamate racemase, EC 5.1.1.3
   D-Glutamate <=> L-Glutamate  (cytosol)
   Genes: WP_091660079.1

79. Mannose-1-phosphate guanylyltransferase (GDP), EC 2.7.7.22
   GDP + H+ + D-Mannose 1-phosphate => GDP-D-mannose + Phosphate  (cytosol)

80. Murein D,D-carboxypeptidase (murein5p3p) (periplasm), EC 3.4.16.4
   H2O + Two linked disacharide pentapeptide and tripeptide murein units (uncrosslinked, middle of chain) => D-Alanine + Two linked disacharide tetrapeptide and tripeptide murein units (uncrosslinked, middle of chain)  (extracellular space)
   Genes: WP_091656431.1

81. Myo-inositol 1-phosphatase, EC 3.1.3.25
   H2O + 1D-myo-Inositol 1-phosphate => Myo-Inositol + Phosphate  (cytosol)
   Genes: WP_091657671.1

82. Murein polymerizing transglycosylase
   2 Undecaprenyl-diphospho-N-acetylmuramoyl-(N-acetylglucosamine)-L-ala-D-glu-meso-2,6-diaminopimeloyl-D-ala-D-ala => 2 H+ + Two linked disacharide pentapeptide murein units (uncrosslinked, middle of chain) + 2 Undecaprenyl diphosphate  (extracellular space)
   Genes: WP_091656701.1

83. Murein crosslinking transpeptidase 1A:(A2pm->D-ala) (periplasm)
   Two linked disacharide pentapeptide murein units (uncrosslinked, middle of chain) => D-Alanine + Two disacharide linked murein units, pentapeptide crosslinked tetrapeptide (A2pm->D-ala) (middle of chain)  (extracellular space)
   Genes: WP_091656701.1

84. Murein D,D-carboxypeptidase (murein5px4p) (periplasm), EC 3.4.16.4
   H2O + Two disacharide linked murein units, pentapeptide crosslinked tetrapeptide (A2pm->D-ala) (middle of chain) => D-Alanine + Two disacharide linked murein units, tetrapeptide corsslinked tetrapeptide (A2pm->D-ala) (middle of chain)  (extracellular space)
   Genes: WP_091656431.1

85. Murein crosslinking transpeptidase 1B:(A2pm->A2pm) (periplasm)
   Two linked disacharide pentapeptide murein units (uncrosslinked, middle of chain) => D-Alanyl-D-alanine + Two disacharide linked murein units, pentapeptide corsslinked tripeptide (A2pm->A2pm) (middle of chain)  (extracellular space)
   Genes: WP_091656701.1

86. Murein D,D-carboxypeptidase (murein5p5p) (periplasm), EC 3.4.16.4
   H2O + Two linked disacharide pentapeptide murein units (uncrosslinked, middle of chain) => D-Alanine + Two linked disacharide pentapeptide and tetrapeptide murein units (uncrosslinked, middle of chain)  (extracellular space)
   Genes: WP_091656431.1

87. Murein D,D-carboxypeptidase (murein5p4p) (periplasm), EC 3.4.16.4
   H2O + Two linked disacharide pentapeptide and tetrapeptide murein units (uncrosslinked, middle of chain) => D-Alanine + Two linked disacharide tetrapeptide murein units (uncrosslinked, middle of chain)  (extracellular space)
   Genes: WP_091656431.1

88. Murein polymerizing transglycosylase 2 (three linked units)
   Two linked disacharide pentapeptide murein units (uncrosslinked, middle of chain) + Undecaprenyl-diphospho-N-acetylmuramoyl-(N-acetylglucosamine)-L-ala-D-glu-meso-2,6-diaminopimeloyl-D-ala-D-ala => H+ + Three linked disacharide pentapeptide murein units (uncrosslinked, middle of chain) + Undecaprenyl diphosphate  (extracellular space)
   Genes: WP_091656701.1

89. Murein crosslinking transpeptidase 1A:(A2pm->D-ala) (periplasm)
   Three linked disacharide pentapeptide murein units (uncrosslinked, middle of chain) => 2 D-Alanine + Three disacharide linked murein units (pentapeptide crosslinked tetrapeptide (A2pm->D-ala) tetrapeptide corsslinked tetrapeptide (A2pm->D-ala)) (middle of chain)  (extracellular space)
   Genes: WP_091656701.1

90. Murein D,D-carboxypeptidase (murein5px4px4p) (periplasm), EC 3.4.16.4
   H2O + Three disacharide linked murein units (pentapeptide crosslinked tetrapeptide (A2pm->D-ala) tetrapeptide corsslinked tetrapeptide (A2pm->D-ala)) (middle of chain) => D-Alanine + Three disacharide linked murein units (tetrapeptide crosslinked tetrapeptide (A2pm->D-ala) & tetrapeptide corsslinked tetrapeptide (A2pm->D-ala)) (middle of chain)  (extracellular space)
   Genes: WP_091656431.1

91. Undecaprenyl-diphosphatase (periplasm)
   H2O + Undecaprenyl diphosphate => H+ + Phosphate + Undecaprenyl phosphate  (extracellular space)
   Genes: WP_091656399.1

92. Undecaprenyl-diphosphatase
   H2O + Undecaprenyl diphosphate => H+ + Phosphate + Undecaprenyl phosphate  (cytosol)
   Genes: WP_091656399.1 or WP_091659109.1

93. Undecaprenol-phosphate galactosephosphotransferase
   2 H+ + Undecaprenyl phosphate + UDPgalactose => UMP + Undecaprenyl diphosphate galactose  (cytosol)

Genes: WP_091659766.1, WP_091659931.1, WP_091663166.1, WP_091663961.1, WP_091661746.1, WP_091658308.1, WP_091664019.1, WP_091661591.1, WP_091657969.1, WP_091658679.1, WP_091661729.1, WP_091660079.1, WP_091656701.1, WP_091656431.1, WP_091657671.1, WP_091657508.1, WP_091661731.1, WP_091661588.1, WP_091657510.1, WP_091659338.1, WP_091659856.1, WP_091657499.1, WP_091660552.1, WP_091657505.1, WP_091664210.1, WP_091657497.1, WP_091656399.1, WP_091659109.1, WP_091662578.1, WP_091661749.1